Valerate metabolism in Treponema medium ATCC 700293
Subsystem of AGORA2 Treponema medium ATCC 700293, a genome-scale metabolic model of Treponema medium ATCC 700293, version 2.01. It holds 11 reactions.

reaction | equation | compartment | EC | gene rule | PMID
5-hydroxyvalerate dehydrogenase | H+ + NADH + 5-Oxopentanoate <-> 5-Hydroxyvalerate,5-Hydroxypentanoate + NAD+ | cytosol | - | - | -
Acetyl-CoA:5-hydroxyvalerate CoA-transferase | 5-Hydroxyvalerate,5-Hydroxypentanoate + Acetyl-CoA -> 5-Hydroxyvaleryl-CoA,5-Hydroxypentanoyl-CoA + Acetate | cytosol | - | - | -
5-hydroxyvaleryl-CoA dehydrogenase | 5-Hydroxyvaleryl-CoA,5-Hydroxypentanoyl-CoA + FAD <-> 5-Hydroxy-2-pentenoyl-CoA + FADH2 | cytosol | - | - | -
5-Hydroxy-2-pentenoyl-CoA dehydratase | 5-Hydroxy-2-pentenoyl-CoA -> 2,4-Pentadienoyl-CoA + H2O | cytosol | - | - | -
2,4-pentadienoyl- CoA reductase | 2,4-Pentadienoyl-CoA + H+ + NADH <-> 3-pentenoyl-CoA + NAD+ | cytosol | - | - | -
3-pentenoyl-CoA ?½?ô3,?½?ô2-isomerase | 3-pentenoyl-CoA <-> 2-pentenoyl-CoA | cytosol | - | - | -
3-Hydroxyisovaleryl-CoA generation (hypothetical reaction) | 2-pentenoyl-CoA + H2O <-> 3-Hydroxyisovaleryl-CoA | cytosol | - | - | -
3-Hydroxyisovaleryl-CoA cleavage (hypothetical reaction) | 2 3-Hydroxyisovaleryl-CoA -> Pentanoyl Coenzyme A + Acetate + H+ + Propanoyl-CoA | cytosol | - | - | -
Valeryl-CoA:acetate CoA transferase | Pentanoyl Coenzyme A + Acetate -> Valeric Acid + Acetyl-CoA | cytosol | - | - | -
Valeryl-CoA dehydrogenase | 2-pentenoyl-CoA + 4-pentenoyl-CoA <-> 2,4-Pentadienoyl-CoA + Pentanoyl Coenzyme A | cytosol | - | - | -
2,4-pentadienoyl- CoA reductase | 2,4-Pentadienoyl-CoA + FADH2 <-> 4-pentenoyl-CoA + FAD | cytosol | - | - | -